Pyridoxine 5'-phosphate biosynthesis in Craterilacuibacter sinensis

Class: Cofactor biosynthesis. Proteins placed by automatic annotation (unreviewed entries).

Sub-pathway: pyridoxine 5'-phosphate from D-erythrose 4-phosphate
Step 3 of 5: phosphoserine transaminase (EC 2.6.1.52). Genes: serC (GQF02_08050, A0A845BKW1)
  O-phospho-L-serine + 2-oxoglutarate = 3-phosphooxypyruvate + L-glutamate [RHEA:14329]
  4-(phosphooxy)-L-threonine + 2-oxoglutarate = (R)-3-hydroxy-2-oxo-4-phosphooxybutanoate + L-glutamate [RHEA:16573]
Step 4 of 5: 4-hydroxythreonine-4-phosphate dehydrogenase (EC 1.1.1.262). Genes: pdxA (GQF02_06305, A0A845BMF5)
  4-(phosphooxy)-L-threonine + NAD(+) = 3-amino-2-oxopropyl phosphate + CO2 + NADH [RHEA:32275]
Step 5 of 5: pyridoxine 5'-phosphate synthase (EC 2.6.99.2). Genes: pdxJ (GQF02_07470, A0A845BJ90)
  3-amino-2-oxopropyl phosphate + 1-deoxy-D-xylulose 5-phosphate = pyridoxine 5'-phosphate + phosphate + 2 H2O + H(+) [RHEA:15265]
